Pathway: Homologous recombination - Rossellomorea sedimentorum
KEGG pathway rsj03440
Organism: Rossellomorea sedimentorum (Prokaryotes > Bacteria > Bacilli > Rossellomorea)
The steps and any description are KEGG's general ones. This genome's genes are matched to them by orthology.
Only part of this genome's gene assignments is listed here.
Class: Genetic Information Processing > Replication and repair

Homologous recombination (HR) is essential for the accurate repair of DNA double-strand breaks (DSBs), potentially lethal lesions. HR takes place in the late S-G2 phase of the cell cycle and involves the generation of a single-stranded region of DNA, followed by strand invasion, formation of a Holliday junction, DNA synthesis using the intact strand as a template, branch migration and resolution. It is investigated that RecA/Rad51 family proteins play a central role. The breast cancer susceptibility protein Brca2 and the RecQ helicase BLM (Bloom syndrome mutated) are tumor suppressors that maintain genome integrity, at least in part, through HR.

Genes:
- pnp (V1502_07530): polyribonucleotide nucleotidyltransferase [K00962; EC 2.7.7.8]
- dnaG (V1502_14760): DNA primase [K02316; EC 2.7.7.101]
- polA (V1502_15875): DNA polymerase I [K02335; EC 2.7.7.7]
- dnaE (V1502_15960): DNA polymerase III subunit alpha [K02337; EC 2.7.7.7]
- dnaN (V1502_00010): DNA polymerase III subunit beta [K02338; EC 2.7.7.7]
- dnaN (V1502_08525): DNA polymerase III subunit beta [K02338; EC 2.7.7.7]
- holB (V1502_00215): DNA polymerase III subunit delta' [K02341; EC 2.7.7.7]
- dnaX (V1502_00140): DNA polymerase III subunit gamma/tau [K02343; EC 2.7.7.7]
- ssb (V1502_19335): single-strand DNA-binding protein [K03111]
- ssb (V1502_20375): single-strand DNA-binding protein [K03111]
- V1502_08210: AAA family ATPase [K03546]
- ruvA (V1502_15275): Holliday junction branch migration protein RuvA [K03550]
- ruvB (V1502_15270): holliday junction DNA helicase RuvB [K03551; EC 5.6.2.4]
- recA (V1502_07660): recombination protein RecA [K03553]
- recX (V1502_04340): regulatory protein [K03565]
- recO (V1502_14785): DNA repair protein RecO (recombination protein O) [K03584]
- recF (V1502_00020): DNA replication and repair protein RecF [K03629]
- recN (V1502_14260): DNA repair protein RecN (Recombination protein N) [K03631]
- recG (V1502_07110): ATP-dependent DNA helicase RecG [K03655; EC 5.6.2.4]
- pcrA (V1502_01910): DNA helicase PcrA [K03657; EC 5.6.2.4]
- helD (V1502_04790): RNA polymerase recycling motor HelD [K03657; EC 5.6.2.4]
- recU (V1502_13390): recombination protein U [K03700]
- priA (V1502_07030): primosomal protein N' (replication factor Y) (superfamily II helicase) [K04066; EC 5.6.2.4]
- recJ (V1502_15205): single-stranded-DNA-specific exonuclease [K07462; EC 3.1.-.-]
- dnaI (V1502_15830): primosomal protein DnaI [K11144]
- addA (V1502_05590): ATP-dependent helicase/nuclease subunit A [K16898; EC 5.6.2.4, 3.1.-.-]
- addB (V1502_05585): ATP-dependent helicase/nuclease subunit B [K16899; EC 5.6.2.4, 3.1.-.-]
